A KEGG organism pathway
Organism: Pirellula staleyi (Prokaryotes > Bacteria > Planctomycetota > Pirellula)
The steps and any description are KEGG's general ones. This genome's genes are matched to them by orthology.

[Reaction sequence 1]
Step 1: L-Glutamate => L-Glutamyl-tRNA(Glu). tRNA(Glu) + L-Glutamate + ATP <=> L-Glutamyl-tRNA(Glu) + Diphosphate + AMP (R05578, EC 6.1.1.17). Catalysed by glutamyl-tRNA synthetase: Psta_0020, Psta_0180.
Step 2: L-Glutamyl-tRNA(Glu) => (S)-4-Amino-5-oxopentanoate. L-Glutamyl-tRNA(Glu) + NADPH + H+ <=> (S)-4-Amino-5-oxopentanoate + tRNA(Glu) + NADP+ (R04109, EC 1.2.1.70). Catalysed by glutamyl-tRNA reductase: Psta_0387.
Step 3: (S)-4-Amino-5-oxopentanoate => 5-Aminolevulinate. 5-Aminolevulinate <=> (S)-4-Amino-5-oxopentanoate (R02272, EC 5.4.3.8). Catalysed by glutamate-1-semialdehyde 2,1-aminomutase: Psta_2812.
Step 4: 5-Aminolevulinate => Porphobilinogen. 2 5-Aminolevulinate <=> Porphobilinogen + 2 H2O (R00036, EC 4.2.1.24). Catalysed by porphobilinogen synthase: Psta_2811.
Step 5: Porphobilinogen => Hydroxymethylbilane. 4 Porphobilinogen + H2O <=> Hydroxymethylbilane + 4 Ammonia (R00084, EC 2.5.1.61). Catalysed by hydroxymethylbilane synthase: Psta_2360.
Step 6: Hydroxymethylbilane => Uroporphyrinogen III. Hydroxymethylbilane <=> Uroporphyrinogen III + H2O (R03165, EC 4.2.1.75). Catalysed by uroporphyrinogen III methyltransferase / synthase: Psta_4644.
Step 7: Uroporphyrinogen III => Coproporphyrinogen III. Uroporphyrinogen III <=> Coproporphyrinogen III + 4 CO2 (R03197, EC 4.1.1.37). Catalysed by uroporphyrinogen decarboxylase: Psta_0166.
Step 8: Coproporphyrinogen III => Protoporphyrinogen IX. Coproporphyrinogen III + 2 S-Adenosyl-L-methionine <=> Protoporphyrinogen IX + 2 CO2 + 2 L-Methionine + 2 5'-Deoxyadenosine (R06895, EC 1.3.98.3). Catalysed by oxygen-independent coproporphyrinogen III oxidase: Psta_0142.
Step 9: Protoporphyrinogen IX => Protoporphyrin. Protoporphyrinogen IX + 3 Oxygen <=> Protoporphyrin + 3 Hydrogen peroxide (R03222, EC 1.3.3.4). Catalysed by protoporphyrinogen/coproporphyrinogen III oxidase: Psta_4696.
Step 10: Protoporphyrin => Heme. Protoporphyrin + Fe2+ <=> Heme + 2 H+ (R00310, EC 4.98.1.1). Catalysed by protoporphyrin/coproporphyrin ferrochelatase: Psta_2447.

[Reaction sequence 2]
Step 1: L-Glutamyl-tRNA(Glu) => (S)-4-Amino-5-oxopentanoate. Reaction R04109 (Psta_0387), as in step 2 of reaction sequence 1.
Step 2: (S)-4-Amino-5-oxopentanoate => 5-Aminolevulinate. Reaction R02272 (Psta_2812), as in step 3 of reaction sequence 1.
Step 3: 5-Aminolevulinate => Porphobilinogen. Reaction R00036 (Psta_2811), as in step 4 of reaction sequence 1.
Step 4: Porphobilinogen => Hydroxymethylbilane. Reaction R00084 (Psta_2360), as in step 5 of reaction sequence 1.
Step 5: Hydroxymethylbilane => Uroporphyrinogen III. Reaction R03165 (Psta_4644), as in step 6 of reaction sequence 1.
Step 6: Uroporphyrinogen III => Coproporphyrinogen III. Reaction R03197 (Psta_0166), as in step 7 of reaction sequence 1.
Step 7: Coproporphyrinogen III => Coproporphyrin III. Coproporphyrinogen III + 3 Oxygen <=> Coproporphyrin III + 3 Hydrogen peroxide (R04178, EC 1.3.3.15). Catalysed by protoporphyrinogen/coproporphyrinogen III oxidase: Psta_4696.
Step 8: Coproporphyrin III => Fe-coproporphyrin III. Fe-coproporphyrin III + 2 H+ <=> Coproporphyrin III + Fe2+ (R11329, EC 4.99.1.9). Catalysed by protoporphyrin/coproporphyrin ferrochelatase: Psta_2447.
Step 9: Fe-coproporphyrin III => Heme. Fe-coproporphyrin III + 2 Hydrogen peroxide <=> Heme + 2 CO2 + 4 H2O (R11522, EC 1.3.98.5). Catalysed by hydrogen peroxide-dependent heme synthase: Psta_0500.

[Further reactions]
  Uroporphyrinogen III => Precorrin 2. 2 S-Adenosyl-L-methionine + Uroporphyrinogen III <=> 2 S-Adenosyl-L-homocysteine + Precorrin 2 (R03194, EC 2.1.1.107). Catalysed by uroporphyrinogen III methyltransferase / synthase: Psta_4644.
  Sirohydrochlorin => Cobalt-sirohydrochlorin. Sirohydrochlorin + Cobalt ion <=> Cobalt-sirohydrochlorin + 2 H+ (R05807, EC 4.99.1.3). Catalysed by sirohydrochlorin cobaltochelatase: Psta_4162.
  Cobalt-dihydro-precorrin 6 => Cobalt-precorrin 7. Cobalt-dihydro-precorrin 6 + S-Adenosyl-L-methionine <=> Cobalt-precorrin 7 + S-Adenosyl-L-homocysteine + CO2 (R07774, EC 2.1.1.196). Catalysed by precorrin-6B C5,15-methyltransferase / cobalt-precorrin-6B C5,C15-methyltransferase: Psta_2973.
  Cobalt-precorrin 7 => Cobalt-precorrin 8. Cobalt-precorrin 7 + S-Adenosyl-L-methionine <=> Cobalt-precorrin 8 + S-Adenosyl-L-homocysteine (R07775, EC 2.1.1.289). Catalysed by precorrin-6B C5,15-methyltransferase / cobalt-precorrin-6B C5,C15-methyltransferase: Psta_2973.
  Cobyrinate => Cob(II)yrinate a,c diamide. Cobyrinate + 2 L-Glutamine + 2 ATP + 2 H2O <=> Cob(II)yrinate a,c diamide + 2 L-Glutamate + 2 ADP + 2 Orthophosphate (R05815, EC 6.3.5.11). Catalysed by cobyrinic acid a,c-diamide synthase: Psta_3042.
  Precorrin 6Y => Precorrin 8X. 2 S-Adenosyl-L-methionine + Precorrin 6Y <=> 2 S-Adenosyl-L-homocysteine + Precorrin 8X + CO2 (R05149, EC 2.1.1.132). Catalysed by precorrin-6B C5,15-methyltransferase / cobalt-precorrin-6B C5,C15-methyltransferase: Psta_2973.
  Hydrogenobyrinate => Hydrogenobyrinate a,c diamide. Hydrogenobyrinate + 2 L-Glutamine + 2 ATP + 2 H2O <=> Hydrogenobyrinate a,c diamide + 2 Orthophosphate + 2 L-Glutamate + 2 ADP (R05224, EC 6.3.5.9). Catalysed by cobyrinic acid a,c-diamide synthase: Psta_3042.
  Cob(II)yrinate a,c diamide => Adenosyl cobyrinate a,c diamide. 2 ATP + 2 Cob(II)yrinate a,c diamide + [Reduced NADPH---hemoprotein reductase] <=> 2 Triphosphate + 2 Adenosyl cobyrinate a,c diamide + [Oxidized NADPH---hemoprotein reductase] (R12184, EC 2.5.1.17). Catalysed by cob(I)alamin adenosyltransferase: Psta_4139.
  Cob(I)yrinate a,c diamide => Adenosyl cobyrinate a,c diamide. Cob(I)yrinate a,c diamide + ATP <=> Adenosyl cobyrinate a,c diamide + Triphosphate (R05220, EC 2.5.1.17). Catalysed by cob(I)alamin adenosyltransferase: Psta_4139.
  Uroporphyrinogen I => Coproporphyrinogen I. Uroporphyrinogen I <=> Coproporphyrinogen I + 4 CO2 (R04972, EC 4.1.1.37). Catalysed by uroporphyrinogen decarboxylase: Psta_0166.
  Protoporphyrin => Magnesium protoporphyrin. ATP + Protoporphyrin + Magnesium cation + H2O <=> ADP + Orthophosphate + Magnesium protoporphyrin + 2 H+ (R03877, EC 6.6.1.1). Catalysed by magnesium chelatase subunit I: Psta_3300.
  Fe2+ => Fe3+. Oxygen + 4 Fe2+ + 4 H+ <=> 4 Fe3+ + 2 H2O (R00078, EC 1.16.3.1). Catalysed by bacterioferritin: Psta_4002.
  Heme => Heme O. Heme + H2O + trans,trans-Farnesyl diphosphate <=> Heme O + Diphosphate (R07411, EC 2.5.1.141). Catalysed by heme o synthase: Psta_2927.
  Heme O => Heme A. Heme O + H2O + 2 Acceptor <=> Heme A + 2 Reduced acceptor (R07412, EC 1.17.99.9). Catalysed by heme a synthase: Psta_2928.
  Cob(I)alamin => Cobamide coenzyme. ATP + Cob(I)alamin <=> Triphosphate + Cobamide coenzyme (R01492, EC 2.5.1.17). Catalysed by cob(I)alamin adenosyltransferase: Psta_4139.
  Cobinamide => Adenosyl cobinamide. ATP + Cobinamide <=> Triphosphate + Adenosyl cobinamide (R07268, EC 2.5.1.17). Catalysed by cob(I)alamin adenosyltransferase: Psta_4139.

Name of this pathway: Porphyrin metabolism - Pirellula staleyi
KEGG pathway psl00860
Class: Metabolism > Metabolism of cofactors and vitamins

[Modules complete in this genome]
  Heme biosynthesis, plants and bacteria, glutamate => heme (M00121)
  Heme biosynthesis, bacteria, glutamyl-tRNA => coproporphyrin III => heme (M00926)
